Pentose phosphate pathway - Candidatus Cytomitobacter primus
KEGG pathway cpri00030
Organism: Candidatus Cytomitobacter primus (Prokaryotes > Bacteria > Alphaproteobacteria > Cytomitobacter)
Projected from a reference pathway through KEGG orthologs, so not all of it need apply to this organism.
Class: Metabolism > Carbohydrate metabolism

[Pentose phosphate pathway, non-oxidative phase, fructose-6P => ribose-5P (module M00007, partly present)]
1) D-Fructose 6-phosphate + D-Glyceraldehyde 3-phosphate <=> D-Erythrose 4-phosphate + D-Xylulose 5-phosphate (R01067, EC 2.2.1.1). Catalysed by transketolase: FZC34_02800.
2) D-Erythrose 4-phosphate + D-Fructose 6-phosphate <=> Sedoheptulose 7-phosphate + D-Glyceraldehyde 3-phosphate. Sedoheptulose 7-phosphate + D-Glyceraldehyde 3-phosphate <=> D-Erythrose 4-phosphate + D-Fructose 6-phosphate (R08575, EC 2.2.1.2). Catalysed by transaldolase: FZC34_01375.
3) Sedoheptulose 7-phosphate + D-Glyceraldehyde 3-phosphate <=> D-Ribose 5-phosphate + D-Xylulose 5-phosphate (R01641, EC 2.2.1.1). Catalysed by transketolase: FZC34_02800.
4) D-Xylulose 5-phosphate <=> D-Ribulose 5-phosphate. Reaction R01529. No gene is listed for this step.
5) D-Ribulose 5-phosphate <=> D-Ribose 5-phosphate. D-Ribose 5-phosphate <=> D-Ribulose 5-phosphate (R01056, EC 5.3.1.6). Catalysed by ribose 5-phosphate isomerase B: FZC34_01380.
